Path2Models BMID000000140792: Novobiocin biosynthesis
Organism: Drosophila sechellia
1 reaction and 2 genes.
The model assigns no subsystems; reactions are grouped by the KEGG pathway of their KEGG reaction, so a group may be only a fragment of its pathway. Arrows are two-way because the pipeline did not curate directions.

1. L-tyrosine:2-oxoglutarate aminotransferase, EC 2.6.1.1, 2.6.1.5, 2.6.1.57, 2.6.1.9
   2-oxoglutarate + L-tyrosine zwitterion ⇌ 3-(4-hydroxyphenyl)pyruvate + L-glutamate  (intracellular)
   Genes: Tat [Dsec_GM17670] or Dsec_GM21664

Genes: Tat, Dsec_GM21664